# Ribosome biogenesis in eukaryotes - Prauserella marina
KEGG pathway pmad03008
Organism: Prauserella marina (Prokaryotes > Bacteria > Actinomycetota > Prauserella)
Projected from a reference pathway through KEGG orthologs, so not all of it need apply to this organism.
Class: Genetic Information Processing > Translation

[Genes]
- BAY61_06625: ribonuclease III [K03685; EC 3.1.26.3]
- BAY61_24480: oligoribonuclease [K13288; EC 3.1.-.-]
- BAY61_07220: kinase [K07178; EC 2.7.11.1]
